Organism: Paracoccus homiensis. Proteins placed by automatic annotation (unreviewed entries).

Member: phosphomethylpyrimidine synthase (EC 4.1.99.17). Genes: thiC (SAMN04489858_104236, A0A1I0DQ18)
  5-amino-1-(5-phospho-beta-D-ribosyl)imidazole + S-adenosyl-L-methionine = 4-amino-2-methyl-5-(phosphooxymethyl)pyrimidine + CO + 5'-deoxyadenosine + formate + L-methionine + 3 H(+) [RHEA:24840]
Member: thiazole synthase (EC 2.8.1.10). Genes: thiG (SAMN04489858_104239, A0A1I0DP85)
  [ThiS sulfur-carrier protein]-C-terminal-Gly-aminoethanethioate + 2-iminoacetate + 1-deoxy-D-xylulose 5-phosphate = [ThiS sulfur-carrier protein]-C-terminal Gly-Gly + 2-[(2R,5Z)-2-carboxy-4-methylthiazol-5(2H)-ylidene]ethyl phosphate + 2 H2O + H(+) [RHEA:26297]
Other members. Genes: SAMN04489858_10454 (A0A1I0D9H8)

Pathway: thiamine diphosphate biosynthesis (cofactor biosynthesis) in Paracoccus homiensis.
